Glutathione metabolism in Ficedula albicollis

Class: Sulfur metabolism. Proteins placed by automatic annotation (unreviewed entries).

Member: gamma-glutamyltransferase (EC 2.3.2.2); glutathione gamma-glutamate hydrolase (EC 3.4.19.13). Genes: GGT1 (U3JXW3)
  an N-terminal (5-L-glutamyl)-[peptide] + an alpha-amino acid = 5-L-glutamyl amino acid + an N-terminal L-alpha-aminoacyl-[peptide] [RHEA:23904]
  glutathione + H2O = L-cysteinylglycine + L-glutamate [RHEA:28807]
  an S-substituted glutathione + H2O = an S-substituted L-cysteinylglycine + L-glutamate [RHEA:59468]
Member: glutathione gamma-glutamate hydrolase (EC 3.4.19.13); gamma-glutamyltransferase (EC 2.3.2.2). Genes: GGT7 (A0A803VK00)
  glutathione + H2O = L-cysteinylglycine + L-glutamate [RHEA:28807]
  an S-substituted glutathione + H2O = an S-substituted L-cysteinylglycine + L-glutamate [RHEA:59468]
  an N-terminal (5-L-glutamyl)-[peptide] + an alpha-amino acid = 5-L-glutamyl amino acid + an N-terminal L-alpha-aminoacyl-[peptide] [RHEA:23904]
Member: glutathione gamma-glutamate hydrolase (EC 3.4.19.13); gamma-glutamyltransferase (EC 2.3.2.2). Genes: GGT1 (A0A803V8X3), GGT7 (A0A803W1R9)
  an S-substituted glutathione + H2O = an S-substituted L-cysteinylglycine + L-glutamate [RHEA:59468]
  glutathione + H2O = L-cysteinylglycine + L-glutamate [RHEA:28807]
  an N-terminal (5-L-glutamyl)-[peptide] + an alpha-amino acid = 5-L-glutamyl amino acid + an N-terminal L-alpha-aminoacyl-[peptide] [RHEA:23904]
Other members. Genes: GGT5 (U3JXW1)
